Pathway: Phosphotransferase system (PTS) - Paenibacillus graminis
KEGG pathway pgm02060
Organism: Paenibacillus graminis (Prokaryotes > Bacteria > Bacilli > Paenibacillus)
Projected from a reference pathway through KEGG orthologs, so not all of it need apply to this organism.
Class: Environmental Information Processing > Membrane transport

[Interactions and regulation (reference wiring, genes placed by orthology)]
PGRAT_09600 [ptsI]/PGRAT_13275 [ptsI] activates PGRAT_09595 [ptsH]/PGRAT_13345 [ptsH] by phosphorylation.
PGRAT_09595 [ptsH]/PGRAT_13345 [ptsH] activates PGRAT_14760 [crr]/PGRAT_22915 [crr], PGRAT_14765 [nagE], PGRAT_22930 [scrA]/PGRAT_31820 [scrA], PGRAT_10335 [bglF]/PGRAT_12270 [bglF]/PGRAT_19565 [bglF], the complex of PGRAT_15920 [treB] + PGRAT_14760 [crr]/PGRAT_22915 [crr], PGRAT_08885 [cmtB]/PGRAT_08875 [mtlA], PGRAT_09590 [ptsG]/PGRAT_13270 [ptsG] and PGRAT_05140 [manP] by phosphorylation.
PGRAT_14760 [crr]/PGRAT_22915 [crr] is linked to D-Glucose 6-phosphate (relation type not given).
PGRAT_09590 [ptsG]/PGRAT_13270 [ptsG] is linked to D-Glucose 6-phosphate (relation type not given).
PGRAT_14765 [nagE] is linked to N-Acetyl-D-glucosamine 6-phosphate (relation type not given).
PGRAT_14760 [crr]/PGRAT_22915 [crr] is linked to Maltose 6'-phosphate/D-Glucose 6-phosphate (relation type not given).
PGRAT_10335 [bglF]/PGRAT_12270 [bglF]/PGRAT_19565 [bglF] is linked to Arbutin 6-phosphate/Salicin 6-phosphate (relation type not given).
PGRAT_22930 [scrA]/PGRAT_31820 [scrA] is linked to Sucrose 6-phosphate (relation type not given).
PGRAT_14760 [crr]/PGRAT_22915 [crr] is linked to Arbutin 6-phosphate/Salicin 6-phosphate/6-Phospho-beta-D-glucosyl-(1,4)-D-glucose (relation type not given).
PGRAT_14760 [crr]/PGRAT_22915 [crr] is linked to N-Acetylmuramic acid 6-phosphate (relation type not given).
The complex of PGRAT_15920 [treB] + PGRAT_14760 [crr]/PGRAT_22915 [crr] is linked to alpha,alpha'-Trehalose 6-phosphate (relation type not given).
PGRAT_05140 [manP] activates D-Mannose 6-phosphate by phosphorylation.
PGRAT_08885 [cmtB]/PGRAT_08875 [mtlA] is linked to D-Mannitol 1-phosphate (relation type not given).
PGRAT_09595 [ptsH]/PGRAT_13345 [ptsH] activates PGRAT_22215 [fruA] by phosphorylation.
D-Glucose is linked to PGRAT_14760 [crr]/PGRAT_22915 [crr] (relation type not given).
PGRAT_22220 [fruK] is linked to beta-D-Fructose 1,6-bisphosphate (relation type not given).
N-Acetyl-D-glucosamine is linked to PGRAT_14765 [nagE] (relation type not given).
Maltose/D-Glucose is linked to PGRAT_14760 [crr]/PGRAT_22915 [crr] (relation type not given).
D-Glucose/D-Glucoside is linked to PGRAT_09590 [ptsG]/PGRAT_13270 [ptsG] (relation type not given).
Sucrose is linked to PGRAT_22930 [scrA]/PGRAT_31820 [scrA] (relation type not given).
Arbutin/Salicin is linked to PGRAT_10335 [bglF]/PGRAT_12270 [bglF]/PGRAT_19565 [bglF] (relation type not given).
Arbutin/Salicin/Cellobiose is linked to PGRAT_14760 [crr]/PGRAT_22915 [crr] (relation type not given).
alpha,alpha-Trehalose is linked to the complex of PGRAT_15920 [treB] + PGRAT_14760 [crr]/PGRAT_22915 [crr] (relation type not given).
N-Acetylmuramate is linked to PGRAT_14760 [crr]/PGRAT_22915 [crr] (relation type not given).
Mannitol is linked to PGRAT_08885 [cmtB]/PGRAT_08875 [mtlA] (relation type not given).
D-Mannose activates PGRAT_05140 [manP] by phosphorylation.

[Genes]
PGRAT_09600: phosphoenolpyruvate-protein phosphotransferase [K08483; EC 2.7.3.9]
PGRAT_13275: phosphoenolpyruvate-protein phosphotransferase [K08483; EC 2.7.3.9]
PGRAT_09595: PTS maltose transporter subunit IIBC [K02784]
PGRAT_13345: PTS sugar transporter [K02784]
PGRAT_09590: PTS system glucose-specific transporter subunit IICBA [K20118; EC 2.7.1.199]
PGRAT_13270: PTS glucose transporter subunit IIA [K20118; EC 2.7.1.199]
PGRAT_14760: PTS glucose transporter subunit IIA [K02777; EC 2.7.1.-]
PGRAT_22915: PTS glucose transporter subunit IIA [K02777; EC 2.7.1.-]
PGRAT_14765: PTS sugar transporter [K02804; EC 2.7.1.193]
PGRAT_22930: permease [K02810; EC 2.7.1.211]
PGRAT_31820: hypothetical protein [K02810; EC 2.7.1.211]
PGRAT_10335: PTS beta-glucoside transporter subunit IIABC [K02757; EC 2.7.1.-]
PGRAT_12270: hypothetical protein [K02757; EC 2.7.1.-]
PGRAT_19565: protein-L-isoaspartate O-methyltransferase [K02757; EC 2.7.1.-]
PGRAT_15920: PTS beta-glucoside transporter subunit IIABC [K02819; EC 2.7.1.201]
PGRAT_05140: PTS mannose transporter subunit IIABC [K25814; EC 2.7.1.191]
PGRAT_08885: PTS mannitol transporter subunit IIA [K02798; EC 2.7.1.197]
PGRAT_08875: PTS system mannitol-specific transporter subunit IIBC [K02800; EC 2.7.1.197]
PGRAT_22215: PTS fructose transporter subunit IIC [K02770; EC 2.7.1.202]
PGRAT_22220: phosphofructokinase [K00882; EC 2.7.1.56]
